RNA processing > organelle machinery > post-transcriptional gene expression regulation > plastidial mRNA chaperone (RLSB/BSF)
Ceratophyllum demersum, MapMan bin assignment (PLAZA 5.0)

Identifier: 16.11.5.1
Parent bin: RNA processing > organelle machinery > post-transcriptional gene expression regulation

Genes assigned to this bin (1):
- CDE02G3532
